Protein glycosylation in Natrinema hispanicum

Class: Protein modification. Proteins placed by automatic annotation (unreviewed entries).

Other members. Genes: SAMN04488694_1186 (A0A1G6TWE1)
